A KEGG organism pathway
Organism: Pedobacter gandavensis (Prokaryotes > Bacteria > Bacteroidota > Pedobacter)
Genes are placed on KEGG's reference pathway by orthology. The organism may not use every step.

Reactions:
L-Tyrosine => L-Tyrosyl-tRNA(Tyr). ATP + L-Tyrosine + tRNA(Tyr) <=> AMP + Diphosphate + L-Tyrosyl-tRNA(Tyr) (R02918, EC 6.1.1.1). Catalysed by tyrosyl-tRNA synthetase: tyrS (QG516_10200).
L-Alanine => L-Alanyl-tRNA. ATP + L-Alanine + tRNA(Ala) <=> AMP + Diphosphate + L-Alanyl-tRNA (R03038, EC 6.1.1.7). Catalysed by alanyl-tRNA synthetase: alaS (QG516_07155).
L-Arginine => L-Arginyl-tRNA(Arg). ATP + L-Arginine + tRNA(Arg) <=> AMP + Diphosphate + L-Arginyl-tRNA(Arg) (R03646, EC 6.1.1.19). Catalysed by arginyl-tRNA synthetase: argS (QG516_24485).
L-Asparagine => L-Asparaginyl-tRNA(Asn). ATP + L-Asparagine + tRNA(Asn) <=> AMP + Diphosphate + L-Asparaginyl-tRNA(Asn) (R03648, EC 6.1.1.22). Catalysed by asparaginyl-tRNA synthetase: asnS (QG516_08685).
L-Asparaginyl-tRNA(Asn) => L-Aspartyl-tRNA(Asn). L-Asparaginyl-tRNA(Asn) + L-Glutamate + Orthophosphate + ADP <=> L-Aspartyl-tRNA(Asn) + L-Glutamine + ATP + H2O (R04212, EC 6.3.5.6). Catalysed by aspartyl-tRNA(Asn)/glutamyl-tRNA(Gln) amidotransferase subunit A: gatA (QG516_12925), QG516_25975; aspartyl-tRNA(Asn)/glutamyl-tRNA(Gln) amidotransferase subunit B: gatB (QG516_23340); aspartyl-tRNA(Asn)/glutamyl-tRNA(Gln) amidotransferase subunit C: gatC (QG516_07345).
L-Cysteine => L-Cysteinyl-tRNA(Cys). ATP + L-Cysteine + tRNA(Cys) <=> AMP + Diphosphate + L-Cysteinyl-tRNA(Cys) (R03650, EC 6.1.1.16). Catalysed by cysteinyl-tRNA synthetase: cysS (QG516_17080).
L-Glutamine => Glutaminyl-tRNA. ATP + L-Glutamine + tRNA(Gln) <=> AMP + Diphosphate + Glutaminyl-tRNA (R03652, EC 6.1.1.18). Catalysed by glutaminyl-tRNA synthetase: QG516_14465.
Glutaminyl-tRNA => L-Glutamyl-tRNA(Gln). Glutaminyl-tRNA + L-Glutamate + Orthophosphate + ADP <=> L-Glutamyl-tRNA(Gln) + L-Glutamine + ATP + H2O (R03905, EC 6.3.5.7). Catalysed by aspartyl-tRNA(Asn)/glutamyl-tRNA(Gln) amidotransferase subunit A: gatA, QG516_25975; aspartyl-tRNA(Asn)/glutamyl-tRNA(Gln) amidotransferase subunit B: gatB; aspartyl-tRNA(Asn)/glutamyl-tRNA(Gln) amidotransferase subunit C: gatC.
Glycine => Glycyl-tRNA(Gly). ATP + Glycine + tRNA(Gly) <=> AMP + Diphosphate + Glycyl-tRNA(Gly) (R03654, EC 6.1.1.14). Catalysed by glycyl-tRNA synthetase: QG516_09860.
L-Histidine => L-Histidyl-tRNA(His). ATP + L-Histidine + tRNA(His) <=> AMP + Diphosphate + L-Histidyl-tRNA(His) (R03655, EC 6.1.1.21). Catalysed by histidyl-tRNA synthetase: hisS (QG516_15870).
L-Isoleucine => L-Isoleucyl-tRNA(Ile). ATP + L-Isoleucine + tRNA(Ile) <=> AMP + Diphosphate + L-Isoleucyl-tRNA(Ile) (R03656, EC 6.1.1.5). Catalysed by isoleucyl-tRNA synthetase: ileS (QG516_16895).
L-Leucine => L-Leucyl-tRNA. ATP + L-Leucine + tRNA(Leu) <=> AMP + Diphosphate + L-Leucyl-tRNA (R03657, EC 6.1.1.4). Catalysed by leucyl-tRNA synthetase: leuS (QG516_11505).
L-Lysine => L-Lysyl-tRNA. ATP + L-Lysine + tRNA(Lys) <=> AMP + Diphosphate + L-Lysyl-tRNA (R03658, EC 6.1.1.6). Catalysed by lysyl-tRNA synthetase, class II: lysS (QG516_22340).
L-Methionine => L-Methionyl-tRNA. ATP + L-Methionine + tRNA(Met) <=> AMP + Diphosphate + L-Methionyl-tRNA (R03659, EC 6.1.1.10). Catalysed by methionyl-tRNA synthetase: metG (QG516_15205).
L-Methionyl-tRNA + 10-Formyltetrahydrofolate <=> Tetrahydrofolate + N-Formylmethionyl-tRNA (R03940, EC 2.1.2.9). Catalysed by methionyl-tRNA formyltransferase: QG516_13305, fmt (QG516_19545).
L-Phenylalanine => L-Phenylalanyl-tRNA(Phe). ATP + L-Phenylalanine + tRNA(Phe) <=> AMP + Diphosphate + L-Phenylalanyl-tRNA(Phe) (R03660, EC 6.1.1.20). Catalysed by phenylalanyl-tRNA synthetase alpha chain: pheS (QG516_11830); phenylalanyl-tRNA synthetase beta chain: pheT (QG516_18255).
L-Proline => L-Prolyl-tRNA(Pro). ATP + L-Proline + tRNA(Pro) <=> AMP + Diphosphate + L-Prolyl-tRNA(Pro) (R03661, EC 6.1.1.15). Catalysed by prolyl-tRNA synthetase: proS (QG516_07985).
L-Serine => L-Seryl-tRNA(Ser). ATP + L-Serine + tRNA(Ser) <=> AMP + Diphosphate + L-Seryl-tRNA(Ser) (R03662, EC 6.1.1.11). Catalysed by seryl-tRNA synthetase: serS (QG516_16870).
L-Threonine => L-Threonyl-tRNA(Thr). ATP + L-Threonine + tRNA(Thr) <=> AMP + Diphosphate + L-Threonyl-tRNA(Thr) (R03663, EC 6.1.1.3). Catalysed by threonyl-tRNA synthetase: thrS (QG516_05765).
L-Tryptophan => L-Tryptophanyl-tRNA(Trp). ATP + L-Tryptophan + tRNA(Trp) <=> AMP + Diphosphate + L-Tryptophanyl-tRNA(Trp) (R03664, EC 6.1.1.2). Catalysed by tryptophanyl-tRNA synthetase: trpS (QG516_07355).
L-Valine => L-Valyl-tRNA(Val). ATP + L-Valine + tRNA(Val) <=> AMP + Diphosphate + L-Valyl-tRNA(Val) (R03665, EC 6.1.1.9). Catalysed by valyl-tRNA synthetase: QG516_19665.
L-Aspartate => L-Aspartyl-tRNA(Asp). tRNA(Asp) + L-Aspartate + ATP <=> L-Aspartyl-tRNA(Asp) + Diphosphate + AMP (R05577, EC 6.1.1.12). Catalysed by aspartyl-tRNA synthetase: aspS (QG516_14425).
L-Glutamate => L-Glutamyl-tRNA(Glu). tRNA(Glu) + L-Glutamate + ATP <=> L-Glutamyl-tRNA(Glu) + Diphosphate + AMP (R05578, EC 6.1.1.17). Catalysed by glutamyl-tRNA synthetase: gltX (QG516_14515).
L-Serine => L-Seryl-tRNA(Sec). ATP + L-Serine + tRNA(Sec) <=> AMP + Diphosphate + L-Seryl-tRNA(Sec) (R08218, EC 6.1.1.11). Catalysed by seryl-tRNA synthetase: serS.

Other genes on the map:
QG516_10885: tRNA-Ala [K14218]
QG516_11635: tRNA-Ala [K14218]
QG516_11665: tRNA-Ala [K14218]
QG516_15475: tRNA-Ala [K14218]
QG516_15505: tRNA-Ala [K14218]
QG516_15530: tRNA-Ala [K14218]
QG516_19095: tRNA-Ala [K14218]
QG516_19130: tRNA-Ala [K14218]
QG516_19160: tRNA-Ala [K14218]
QG516_07420: tRNA-Arg [K14219]
QG516_10450: tRNA-Arg [K14219]
QG516_10455: tRNA-Arg [K14219]
QG516_15210: tRNA-Arg [K14219]
QG516_19300: tRNA-Arg [K14219]
QG516_19800: tRNA-Arg [K14219]
QG516_12050: tRNA-Asn [K14220]
QG516_12220: tRNA-Asn [K14220]
QG516_13880: tRNA-Asp [K14221]
QG516_13885: tRNA-Asp [K14221]
QG516_08840: tRNA-Cys [K14222]
QG516_19745: tRNA-Cys [K14222]
QG516_17385: tRNA-Gln [K14223]
QG516_12665: tRNA-Glu [K14224]
QG516_12675: tRNA-Glu [K14224]
QG516_12685: tRNA-Glu [K14224]
QG516_08770: tRNA-Gly [K14225]
QG516_08785: tRNA-Gly [K14225]
QG516_08795: tRNA-Gly [K14225]
QG516_18360: tRNA-Gly [K14225]
QG516_08455: tRNA-His [K14226]
QG516_08480: tRNA-His [K14226]
QG516_11640: tRNA-Ile [K14227]
QG516_11670: tRNA-Ile [K14227]
QG516_15470: tRNA-Ile [K14227]
QG516_15500: tRNA-Ile [K14227]
QG516_15525: tRNA-Ile [K14227]
QG516_19090: tRNA-Ile [K14227]
QG516_19125: tRNA-Ile [K14227]
QG516_19155: tRNA-Ile [K14227]
QG516_05995: tRNA-Leu [K14228]
QG516_08775: tRNA-Leu [K14228]
QG516_08800: tRNA-Leu [K14228]
QG516_08880: tRNA-Leu [K14228]
QG516_08995: tRNA-Leu [K14228]
QG516_09000: tRNA-Leu [K14228]
QG516_09510: tRNA-Leu [K14228]
QG516_00310: tRNA-Lys [K14229]
QG516_00750: tRNA-Lys [K14229]
QG516_04580: tRNA-Lys [K14229]
QG516_25060: tRNA-Lys [K14229]
QG516_25845: tRNA-Lys [K14229]
QG516_26280: tRNA-Lys [K14229]
QG516_03870: tRNA-Ile [K14230]
QG516_11620: tRNA-Met [K14230]
QG516_12670: tRNA-Met [K14230]
QG516_12680: tRNA-Met [K14230]
QG516_12690: tRNA-Met [K14230]
QG516_21095: tRNA-Ile [K14230]
QG516_18065: tRNA-Phe [K14231]
QG516_18070: tRNA-Phe [K14231]
QG516_07905: tRNA-Pro [K14232]
QG516_07910: tRNA-Pro [K14232]
QG516_07915: tRNA-Pro [K14232]
QG516_06390: tRNA-Ser [K14233]
QG516_06710: tRNA-Ser [K14233]
QG516_06845: tRNA-Ser [K14233]
QG516_07920: tRNA-Ser [K14233]
QG516_14185: tRNA-Ser [K14233]
QG516_13070: tRNA-Thr [K14234]
QG516_18350: tRNA-Thr [K14234]
QG516_18365: tRNA-Thr [K14234]
QG516_18375: tRNA-Trp [K14235]
QG516_10890: tRNA-Tyr [K14236]
QG516_18355: tRNA-Tyr [K14236]
QG516_16950: tRNA-Val [K14237]
QG516_16955: tRNA-Val [K14237]

Name of this pathway: Aminoacyl-tRNA biosynthesis - Pedobacter gandavensis
KEGG pathway pgj00970
Class: Genetic Information Processing > Translation
